Organism: Candidatus Xianfuyuplasma coldseepsis. Proteins placed by automatic annotation (unreviewed entries).

Sub-pathway: 1-deoxy-D-xylulose 5-phosphate from D-glyceraldehyde 3-phosphate and pyruvate
Step 1 of 1: 1-deoxy-D-xylulose-5-phosphate synthase (EC 2.2.1.7). Genes: dxs (G4Z02_08005, A0A7L7KSJ7)
  D-glyceraldehyde 3-phosphate + pyruvate + H(+) = 1-deoxy-D-xylulose 5-phosphate + CO2 [RHEA:12605]

Pathway: 1-deoxy-D-xylulose 5-phosphate biosynthesis (metabolic intermediate biosynthesis) in Candidatus Xianfuyuplasma coldseepsis.
